Pathway: Steroid degradation - Microbacterium betulae
KEGG pathway mbet00984
Organism: Microbacterium betulae (Prokaryotes > Bacteria > Actinomycetota > Microbacterium)
Projected from a reference pathway through KEGG orthologs, so not all of it need apply to this organism.
Class: Metabolism > Xenobiotics biodegradation and metabolism

## Reactions
* 3-[(3aS,4S,5R,7aS)-5-Hydroxy-7a-methyl-1-oxooctahydro-1H-inden-4-yl]-3-oxopropanoyl-CoA => Acetyl-CoA + (3aS,4S,5R,7aS)-5-Hydroxy-7a-methyl-1-oxooctahydro-1H-indene-4-carboxyl-CoA. 3-[(3aS,4S,5R,7aS)-5-Hydroxy-7a-methyl-1-oxooctahydro-1H-inden-4-yl]-3-oxopropanoyl-CoA + CoA <=> (3aS,4S,5R,7aS)-5-Hydroxy-7a-methyl-1-oxooctahydro-1H-indene-4-carboxyl-CoA + Acetyl-CoA (R13479, EC 2.3.1.16). Catalysed by acetyl-CoA acyltransferase: N8K70_07635.
* 9-Carboxy-6-methyl-3,7-dioxononanoyl-CoA => Acetyl-CoA + 7-Carboxy-4-methyl-5-oxoheptanoyl-CoA. 9-Carboxy-6-methyl-3,7-dioxononanoyl-CoA + CoA <=> 7-Carboxy-4-methyl-5-oxoheptanoyl-CoA + Acetyl-CoA (R13483, EC 2.3.1.16). Catalysed by acetyl-CoA acyltransferase: N8K70_07635.
* 3,24-Dioxocholest-4-en-26-oyl-CoA => Propanoyl-CoA + 3-Oxochol-4-en-24-oyl-CoA. 3,24-Dioxocholest-4-en-26-oyl-CoA + CoA <=> 3-Oxochol-4-en-24-oyl-CoA + Propanoyl-CoA (R13467, EC 2.3.1.16). Catalysed by acetyl-CoA acyltransferase: N8K70_07635.
* 3,22-Dioxochol-4-en-24-oyl-CoA => Acetyl-CoA + 3-Oxopregnene-20-carboxyl-CoA. 3,22-Dioxochol-4-en-24-oyl-CoA + CoA <=> 3-Oxopregnene-20-carboxyl-CoA + Acetyl-CoA (R13471, EC 2.3.1.16). Catalysed by acetyl-CoA acyltransferase: N8K70_07635.
